Pathway: Glycosaminoglycan degradation - Rhipicephalus sanguineus (brown dog tick)
KEGG pathway rsan00531
Organism: Rhipicephalus sanguineus (brown dog tick) (Eukaryotes > Animals > other Arthropods > Chelicerates)
The steps and any description are KEGG's general ones. This genome's genes are matched to them by orthology.
Class: Metabolism > Glycan biosynthesis and metabolism

[Keratan sulfate degradation (module M00079, complete in this genome)]
(1) Keratan sulfate => (Gal)2 (GlcNAc)2 (S)3. Reaction R07805. No gene is listed for this step.
(2) (Gal)2 (GlcNAc)2 (S)3 => (Gal)2 (GlcNAc)2 (S)2. G01945 + H2O <=> G01977 + Sulfate (R07806, EC 3.1.6.4). Catalysed by N-acetylgalactosamine-6-sulfatase: 119407081, 119407091.
(3) (Gal)2 (GlcNAc)2 (S)2 => (Gal)1 (GlcNAc)2 (S)2. G01977 + H2O <=> G13073 + D-Galactose (R07807, EC 3.2.1.23). Catalysed by beta-galactosidase: 119381105, 119382464, 119382660, 119382947, 119404305, 119404306, 119404307, 119404308, 119404474, 119404475.
(4) (Gal)1 (GlcNAc)2 (S)2 => (Gal)1 (GlcNAc)2 (S)1. G13073 + H2O <=> G13074 + Sulfate (R07808, EC 3.1.6.14). Catalysed by N-acetylglucosamine-6-sulfatase: 119395936.
(5) (Gal)1 (GlcNAc)2 (S)1 => (Gal)1 (GlcNAc)1 (S)1. G13074 + H2O <=> G01391 + N-Acetyl-D-glucosamine (R07809, EC 3.2.1.52). Catalysed by hexosaminidase: 119386685, 119389752, 119389754, 119391130, 119395794, 119399286, 119399292.
- Alternative to steps 4-5: (Gal)1 (GlcNAc)2 (S)2 => (Gal)1 (GlcNAc)1 (S)1. G13073 + H2O <=> G01391 + N-Acetyl-D-glucosamine 6-sulfate (R07810, EC 3.2.1.52). Catalysed by hexosaminidase: 119386685, 119389752, 119389754, 119391130, 119395794, 119399286, 119399292.

[Heparan sulfate degradation (module M00078, partly present)]
(1) Heparan sulfate <=> (GlcA)2 (GlcN)1 (GlcNAc)1 (LIdoA)1 (S)4. Heparan sulfate + H2O <=> Heparan sulfate + G13034 (R07811, EC 3.2.1.166). Catalysed by heparanase: 119391492, 119400889.
(2) (GlcA)2 (GlcN)1 (GlcNAc)1 (LIdoA)1 (S)4 => (GlcA)2 (GlcN)1 (GlcNAc)1 (LIdoA)1 (S)3. Reaction R07812. No gene is listed for this step.
(3) (GlcA)2 (GlcN)1 (GlcNAc)1 (LIdoA)1 (S)3 => (GlcA)2 (GlcN)1 (GlcNAc)1 (S)3. G13035 + H2O <=> G13036 + L-Iduronic acid (R07813, EC 3.2.1.76). Catalysed by L-iduronidase: 119382959.
(4) (GlcA)2 (GlcN)1 (GlcNAc)1 (S)3 => (GlcA)2 (GlcN)1 (GlcNAc)1 (S)2. G13036 + H2O <=> G13037 + Sulfate (R07814, EC 3.10.1.1). Catalysed by N-sulfoglucosamine sulfohydrolase: Sgsh (119400169).
(5) (GlcA)2 (GlcN)1 (GlcNAc)1 (S)2 => (GlcA)2 (GlcNAc)2 (S)2. Acetyl-CoA + G13037 <=> CoA + G13038 (R07815, EC 2.3.1.78). Catalysed by heparan-alpha-glucosaminide N-acetyltransferase: Hgsnat (119392259).
(6) (GlcA)2 (GlcNAc)2 (S)2 => (GlcA)2 (GlcNAc)1 (S)2. G13038 + H2O <=> G13039 + N-Acetyl-D-glucosamine (R07816, EC 3.2.1.50). Catalysed by alpha-N-acetylglucosaminidase: Naglu (119405483).
(7) (GlcA)2 (GlcNAc)1 (S)2 => (GlcA)2 (GlcNAc)1 (S)1. Reaction R07817. No gene is listed for this step.
(8) (GlcA)2 (GlcNAc)1 (S)1 => (GlcA)1 (GlcNAc)1 (S)1. G13040 + H2O <=> G09660 + D-Glucuronate (R07818, EC 3.2.1.31). Catalysed by beta-glucuronidase: 119388338.
(9) (GlcA)1 (GlcNAc)1 (S)1 => (GlcA)1 (GlcNAc)1. G09660 + H2O <=> G02632 + Sulfate (R07819, EC 3.1.6.14). Catalysed by N-acetylglucosamine-6-sulfatase: 119395936.

[Further reactions]
- (GalNAc)2 (GlcA)1 (LIdoA)1 (S)2 => (GalNAc)2 (GlcA)1 (S)2. G13042 + H2O <=> G12336 + L-Iduronic acid (R07822, EC 3.2.1.76). Catalysed by L-iduronidase: 119382959.
- (GalNAc)2 (GlcA)1 (S)2 => (GalNAc)2 (GlcA)1 (S)1. G12336 + H2O <=> G13043 + Sulfate (R07823, EC 3.1.6.12). Catalysed by arylsulfatase B: 119372065, 119372325, 119374230, 119374233, 119374237, 119375162, 119375524, 119376481, 119377175, 119377428, 119382172, 119385978, 119386005, 119386209, 119386296, 119386342, 119386347, 119386348, 119386349, 119386350, 119386357, 119386365, 119386799, 119387892, 119388139, 119388257, 119388406, 119391531, 119396287, 119397627, 119398877, 119398878, 119398881, 119399096, 119400816, 119401905, 119402608, 119405631, 119405633, 125757906.
- (GlcA)2 (GlcNAc)2 => (GlcA)1 (GlcNAc)2. G00526 + H2O <=> G00711 + D-Glucuronate (R10830, EC 3.2.1.31). Catalysed by beta-glucuronidase: 119388338.

[Modules complete in this genome]
- Keratan sulfate degradation (M00079)
